UDP-N-acetyl-alpha-D-glucosamine biosynthesis in Cyphellophora attinorum

Class: Nucleotide-sugar biosynthesis. Proteins placed by automatic annotation (unreviewed entries).

Sub-pathway: N-acetyl-alpha-D-glucosamine 1-phosphate from alpha-D-glucosamine 6-phosphate (route I)
Step 1 of 2: glucosamine-phosphate N-acetyltransferase (EC 2.3.1.4). Genes: AB675_6000 (A0A0N0NJQ3), AB675_5504 (A0A0N1HWS6)
  D-glucosamine 6-phosphate + acetyl-CoA = N-acetyl-D-glucosamine 6-phosphate + CoA + H(+) [RHEA:10292]
Step 2 of 2: phosphoacetylglucosamine mutase (EC 5.4.2.3). Genes: AB675_8265 (A0A0N1HG03)
  N-acetyl-alpha-D-glucosamine 1-phosphate = N-acetyl-D-glucosamine 6-phosphate [RHEA:23804]

Not placed at a step:
Other members. Genes: AB675_8165 (A0A0N1P0W2)
